A KEGG organism pathway
Organism: Filifactor alocis (Prokaryotes > Bacteria > Clostridia > Filifactor)
Derived from the reference map by orthology, which does not show that the pathway is active here.
Only part of this genome's gene assignments is listed here.

Reactions:
- L-Tyrosine <=> 3-(4-Hydroxyphenyl)pyruvate. L-Tyrosine + 2-Oxoglutarate <=> 3-(4-Hydroxyphenyl)pyruvate + L-Glutamate (R00734, EC 2.6.1.1). Catalysed by aspartate aminotransferase: HMPREF0389_00493, HMPREF0389_00952, HMPREF0389_01442.

This pathway is Novobiocin biosynthesis - Filifactor alocis.
KEGG pathway faa00401
Class: Metabolism > Biosynthesis of other secondary metabolites
